Nucleotide Salvage Pathway in Desulfurobacterium thermolithotrophum DSM 11699
Subsystem of EMBL GEMs Desulfurobacterium thermolithotrophum DSM 11699, a genome-scale metabolic model of Desulfurobacterium thermolithotrophum DSM 11699. It holds 72 reactions and 32 genes.
The model file names no subsystems; reactions are grouped by the subsystem or pathway that their identifiers have in BiGG, VMH, KEGG or MetaCyc, so a group may be only a fragment of its pathway.

- AMP + ATP <=> 2 ADP in the cytosol. Adenylate kinase (EC 2.7.4.3), encoded by WP_013637736.1 or WP_013637831.1.
- AMP + GTP <=> ADP + GDP in the cytosol. Adentylate kinase (GTP) (EC 2.7.4.4), encoded by WP_013637831.1.
- ATP => CAMP + Diphosphate in the cytosol. Adenylate cyclase (EC 4.6.1.1), no gene assigned.
- CAMP + H2O => AMP + H+ in the cytosol. 3',5'-cyclic-nucleotide phosphodiesterase (EC 3.1.4.53), encoded by WP_013638115.1 or WP_052296560.1.
- Adenosine + ATP => ADP + AMP + H+ in the cytosol. Adenosine kinase (EC 2.7.1.74), encoded by WP_013637831.1.
- 2 ATP + H+ => P1,P4-Bis(5'-adenosyl) tetraphosphate + Diphosphate in the cytosol. Ap4A synthetase (EC 2.7.7), encoded by WP_013638403.1.
- P1,P4-Bis(5'-adenosyl) tetraphosphate + H2O => 2 ADP + 2 H+ in the cytosol. Ap4A hydrolase (EC 3.6.1.41), no gene assigned.
- ATP + H+ + H2O => ITP + Ammonium in the cytosol. ATP amine hydrolysis (spontaneous) (EC 3.5.4.18), spontaneous (no gene).
- AMP + ITP <=> ADP + IDP in the cytosol. Adentylate kinase (ITP), encoded by WP_013637831.1.
- H2O + ITP => H+ + IDP + Phosphate in the cytosol. Nucleoside-triphosphatase (ITP) (EC 3.6.1.5), encoded by WP_013637944.1.
- H2O + ITP => H+ + IMP + Diphosphate in the cytosol. Nucleoside triphosphate pyrophosphorylase (itp) (EC 3.6.1.8), encoded by WP_013637635.1 or WP_013638911.1.
- Cytosine + H+ + H2O => Ammonium + Uracil in the cytosol. Cytosine deaminase (EC 3.5.4.1), encoded by WP_013639044.1.
- Deoxyuridine + Phosphate <=> 2-Deoxy-D-ribose 1-phosphate + Uracil in the cytosol. Deoxyuridine phosphorylase (EC 2.4.2.4), encoded by WP_013638523.1 or WP_083801939.1.
- Deoxyadenosine + Phosphate <=> 2-Deoxy-D-ribose 1-phosphate + Adenine in the cytosol. Purine-nucleoside phosphorylase (Deoxyadenosine) (EC 2.4.2.1), encoded by WP_013638523.1.
- Deoxyguanosine + Phosphate <=> 2-Deoxy-D-ribose 1-phosphate + Guanine in the cytosol. Purine-nucleoside phosphorylase (Deoxyguanosine) (EC 2.4.2.4), encoded by WP_013638523.1.
- Deoxyinosine + Phosphate <=> 2-Deoxy-D-ribose 1-phosphate + Hypoxanthine in the cytosol. Purine-nucleoside phosphorylase (Deoxyinosine) (EC 2.4.2.4), encoded by WP_013638523.1.
- Phosphate + Thymidine <=> 2-Deoxy-D-ribose 1-phosphate + Thymine in the cytosol. Thymidine phosphorylase (EC 2.4.2.4), encoded by WP_083801939.1.
- Hypoxanthine + 5-Phospho-alpha-D-ribose 1-diphosphate => IMP + Diphosphate in the cytosol. Hypoxanthine phosphoribosyltransferase (Hypoxanthine) (EC 2.4.2.8), encoded by WP_013638628.1.
- Inosine + Phosphate <=> Hypoxanthine + Alpha-D-Ribose 1-phosphate in the cytosol. Purine-nucleoside phosphorylase (Inosine) (EC 2.4.2.15), encoded by WP_013638523.1.
- Adenosine + Phosphate <=> Adenine + Alpha-D-Ribose 1-phosphate in the cytosol. Purine-nucleoside phosphorylase (Adenosine) (EC 2.4.2.1), encoded by WP_013638523.1.
- Adenine + 5-Phospho-alpha-D-ribose 1-diphosphate => AMP + Diphosphate in the cytosol. Adenine phosphoribosyltransferase (EC 2.4.2.8), encoded by WP_041737879.1.
- Guanosine + Phosphate <=> Guanine + Alpha-D-Ribose 1-phosphate in the cytosol. Purine-nucleoside phosphorylase (Guanosine) (EC 2.4.2.15), encoded by WP_013638523.1.
- Guanine + 5-Phospho-alpha-D-ribose 1-diphosphate => GMP + Diphosphate in the cytosol. Guanine phosphoribosyltransferase (EC 2.4.2.8), encoded by WP_013638628.1.
- ATP + GMP <=> ADP + GDP in the cytosol. Guanylate kinase (GMP:ATP) (EC 2.7.4.8), encoded by WP_013637795.1.
- Phosphate + Xanthosine <=> Alpha-D-Ribose 1-phosphate + Xanthine in the cytosol. Purine-nucleoside phosphorylase (Xanthosine) (EC 2.4.2.1), encoded by WP_013638523.1.
- Phosphate + Uridine <=> Alpha-D-Ribose 1-phosphate + Uracil in the cytosol. Pyrimidine-nucleoside phosphorylase (uracil) (EC 2.4.2.3), encoded by WP_083801939.1.
- ATP + CMP <=> ADP + CDP in the cytosol. Cytidylate kinase (CMP) (EC 2.7.4.25), encoded by WP_013638020.1 or WP_013639005.1.
- ATP + CDP <=> ADP + CTP in the cytosol. Nucleoside-diphosphate kinase (ATP:CDP) (EC 2.7.4.6), encoded by WP_013638678.1.
- CTP + H2O => CDP + H+ + Phosphate in the cytosol. Nucleoside-triphosphatase (CTP) (EC 3.6.1.5), encoded by WP_013637944.1.
- CDP + Reduced thioredoxin => DCDP + H2O + Oxidized thioredoxin in the cytosol. Ribonucleoside-diphosphate reductase (CDP) (EC 1.17.4.1), encoded by WP_013637872.1 and WP_013637873.1.
- ATP + DCMP <=> ADP + DCDP in the cytosol. Cytidylate kinase (dCMP) (EC 2.7.4.25), encoded by WP_013638020.1 or WP_013639005.1.
- ATP + DCDP <=> ADP + DCTP in the cytosol. Nucleoside-diphosphate kinase (ATP:dCDP) (EC 2.7.4.6), encoded by WP_013638678.1.
- DCTP + H2O => DCMP + H+ + Diphosphate in the cytosol. Nucleoside triphosphate pyrophosphorylase (dctp) (EC 3.6.1.65), encoded by WP_013638911.1.
- CTP + H2O => CMP + H+ + Diphosphate in the cytosol. Nucleoside triphosphate pyrophosphorylase (ctp) (EC 3.6.1.8), encoded by WP_013638911.1.
- CTP + Reduced thioredoxin => DCTP + H2O + Oxidized thioredoxin in the cytosol. Ribonucleoside triphosphate reductase  CTP (EC 1.17.4.2), encoded by WP_013637867.1.
- 2 GTP => 2 Diphosphate + Cyclic diguanosine monophosphate in the cytosol. Diguanylate cyclase, encoded by WP_013637651.1 or WP_013637663.1 or WP_013638097.1 or WP_013638183.1 or WP_013638556.1 or WP_013638710.1 or WP_013638737.1 or WP_052296560.1.
- ATP + Deoxyuridine => ADP + DUMP + H+ in the cytosol. Deoxyuridine kinase (ATP:Deoxyuridine) (EC 2.7.1.21), no gene assigned.
- DUMP + 5,10-Methylenetetrahydrofolate => 7,8-Dihydrofolate + DTMP in the cytosol. Thymidylate synthase (EC 2.1.1.45), encoded by WP_013637937.1.
- ATP + DTMP <=> ADP + DTDP in the cytosol. DTMP kinase (EC 2.7.4.9), encoded by WP_013638545.1.
- ATP + DTDP <=> ADP + DTTP in the cytosol. Nucleoside-diphosphate kinase (ATP:dTDP) (EC 2.7.4.6), encoded by WP_013638678.1.
- DTTP + H2O => DTMP + H+ + Diphosphate in the cytosol. Nucleoside triphosphate pyrophosphorylase (dttp) (EC 3.6.1.19), encoded by WP_013638911.1.
- DTMP + H2O => Phosphate + Thymidine in the cytosol. 5'-nucleotidase (dTMP) (EC 3.1.3.89), no gene assigned.
- ATP + DUMP <=> ADP + DUDP in the cytosol. Uridylate kinase (dUMP) (EC 2.7.4.9), encoded by WP_013638020.1 or WP_013639005.1.
- ATP + DUDP <=> ADP + DUTP in the cytosol. Nucleoside-diphosphate kinase (ATP:dUDP) (EC 2.7.4.6), encoded by WP_013638678.1.
- DUTP + H2O => DUMP + H+ + Diphosphate in the cytosol. DUTP diphosphatase (EC 3.6.1.23), encoded by WP_013637801.1 or WP_013638911.1.
- GTP + H+ + H2O => Ammonium + XTP in the cytosol. GTP amine hydrolysis (spontaneous), spontaneous (no gene).
- H2O + XTP => H+ + Diphosphate + Xanthosine 5'-phosphate in the cytosol. Nucleoside triphosphate pyrophosphorylase (xtp) (EC 3.6.1.66), encoded by WP_013637635.1.
- H2O + 5-Phosphoguanylyl(3->5)guanosine => 2 GMP + H+ in the cytosol. Linear diguanylate phosphodiesterase, no gene assigned.
- ATP + GDP <=> ADP + GTP in the cytosol. Nucleoside-diphosphate kinase (ATP:GDP) (EC 2.7.4.6), encoded by WP_013638678.1.
- ATP + UDP <=> ADP + UTP in the cytosol. Nucleoside-diphosphate kinase (ATP:UDP) (EC 2.7.4.6), encoded by WP_013638678.1.
- H2O + UTP => H+ + Diphosphate + UMP in the cytosol. Nucleoside triphosphate pyrophosphorylase (utp) (EC 3.6.1.8), encoded by WP_013638911.1.
- H2O + UMP => Phosphate + Uridine in the cytosol. 5'-nucleotidase (UMP) (EC 3.1.3.5), no gene assigned.
- ATP + UMP <=> ADP + UDP in the cytosol. UMP kinase (EC 2.7.4.4), encoded by WP_013638020.1 or WP_013639005.1.
- Reduced thioredoxin + UTP => DUTP + H2O + Oxidized thioredoxin in the cytosol. Ribonucleoside triphosphate reductase  UTP (EC 1.17.4.2), encoded by WP_013637867.1.
- ATP + H+ + Nicotinate D-ribonucleotide <=> Deamino-NAD+ + Diphosphate in the cytosol. Nicotinate-nucleotide adenylyltransferase (EC 2.7.7.18), encoded by WP_013637742.1.
- GTP + H2O => GDP + H+ + Phosphate in the cytosol. Nucleoside-triphosphatase (GTP) (EC 3.6.5.6), encoded by WP_013637944.1.
- GTP + H2O => GMP + H+ + Diphosphate in the cytosol. Nucleoside triphosphate pyrophosphorylase (gtp) (EC 3.6.1.8), encoded by WP_013638911.1.
- ATP + H2O => AMP + H+ + Diphosphate in the cytosol. Nucleoside triphosphate pyrophosphorylase (atp) (EC 3.6.1.8), encoded by WP_013638911.1.
- ADP + Reduced thioredoxin => DADP + H2O + Oxidized thioredoxin in the cytosol. Ribonucleoside-diphosphate reductase (ADP) (EC 1.17.4.1), encoded by WP_013637872.1 and WP_013637873.1.
- ATP + DAMP <=> ADP + DADP in the cytosol. Deoxyadenylate kinase (EC 2.7.4.3), encoded by WP_013637736.1 or WP_013637831.1 or WP_013638001.1.
- ATP + DADP <=> ADP + DATP in the cytosol. Nucleoside-diphosphate kinase (ATP:dADP) (EC 2.7.4.6), encoded by WP_013638678.1.
- DATP + H+ + H2O => DITP + Ammonium in the cytosol. DATP amine hydrolysis (spontaneous), spontaneous (no gene).
- DITP + H2O => DIMP + H+ + Diphosphate in the cytosol. Nucleoside triphosphate pyrophosphorylase (ditp) (EC 3.6.1.66), encoded by WP_013637635.1 or WP_013638911.1.
- DIMP + H2O => Deoxyinosine + Phosphate in the cytosol. 5'-nucleotidase (dIMP), no gene assigned.
- DATP + H2O => DAMP + H+ + Diphosphate in the cytosol. Nucleoside triphosphate pyrophosphorylase (datp) (EC 3.6.1.19), encoded by WP_013638911.1.
- GDP + Reduced thioredoxin => DGDP + H2O + Oxidized thioredoxin in the cytosol. Ribonucleoside-diphosphate reductase (GDP) (EC 1.17.4.1), encoded by WP_013637872.1 and WP_013637873.1.
- ATP + DGMP <=> ADP + DGDP in the cytosol. Deoxyguanylate kinase (dGMP:ATP) (EC 2.7.4.8), encoded by WP_013637795.1.
- ATP + DGDP <=> ADP + DGTP in the cytosol. Nucleoside-diphosphate kinase (ATP:dGDP) (EC 2.7.4.6), encoded by WP_013638678.1.
- DGTP + H2O => DGMP + H+ + Diphosphate in the cytosol. Nucleoside triphosphate pyrophosphorylase (dgtp) (EC 3.6.1.19), encoded by WP_013638911.1.
- Reduced thioredoxin + UDP => DUDP + H2O + Oxidized thioredoxin in the cytosol. Ribonucleoside-diphosphate reductase (UDP) (EC 1.17.4.1), encoded by WP_013637872.1 and WP_013637873.1.
- ATP + Reduced thioredoxin => DATP + H2O + Oxidized thioredoxin in the cytosol. Ribonucleoside triphosphate reductase  ATP (EC 1.17.4.2), encoded by WP_013637867.1.
- GTP + Reduced thioredoxin => DGTP + H2O + Oxidized thioredoxin in the cytosol. Ribonucleoside triphosphate reductase  GTP (EC 1.17.4.2), encoded by WP_013637867.1.

Genes: WP_013637736.1, WP_013637831.1, WP_041737879.1, WP_013638403.1, WP_013639044.1, WP_013638020.1, WP_013639005.1, WP_013638001.1, WP_013637795.1, WP_013637651.1, WP_013637663.1, WP_013638097.1, WP_013638183.1, WP_013638556.1, WP_013638710.1, WP_013638737.1, WP_052296560.1, WP_013638545.1, WP_013638523.1, WP_083801939.1, WP_013637801.1, WP_013638911.1, WP_013638628.1, WP_013638678.1, WP_013637742.1, WP_013637944.1, WP_013637635.1, WP_013638115.1, WP_013637872.1, WP_013637873.1, WP_013637867.1, WP_013637937.1